IMP biosynthesis via de novo pathway in Fusarium verticillioides 7600

Class: Purine metabolism. Proteins placed by automatic annotation (unreviewed entries).

Sub-pathway: 5-amino-1-(5-phospho-D-ribosyl)imidazole from N(2)-formyl-N(1)-(5-phospho-D-ribosyl)glycinamide
Step 1 of 2: phosphoribosylformylglycinamidine synthase (EC 6.3.5.3). Genes: FVEG_03991 (W7M3D2)
  N(2)-formyl-N(1)-(5-phospho-beta-D-ribosyl)glycinamide + L-glutamine + ATP + H2O = 2-formamido-N(1)-(5-O-phospho-beta-D-ribosyl)acetamidine + L-glutamate + ADP + phosphate + H(+) [RHEA:17129]
Step 2 of 2: phosphoribosylformylglycinamidine cyclo-ligase (EC 6.3.3.1). Genes: FVEG_10440 (W7MK72)
  2-formamido-N(1)-(5-O-phospho-beta-D-ribosyl)acetamidine + ATP = 5-amino-1-(5-phospho-beta-D-ribosyl)imidazole + ADP + phosphate + H(+) [RHEA:23032]
Step 2 of 2: phosphoribosylformylglycinamidine cyclo-ligase (EC 6.3.3.1); phosphoribosylamine--glycine ligase (EC 6.3.4.13). Genes: FVEG_09182 (W7MZE0)
  2-formamido-N(1)-(5-O-phospho-beta-D-ribosyl)acetamidine + ATP = 5-amino-1-(5-phospho-beta-D-ribosyl)imidazole + ADP + phosphate + H(+) [RHEA:23032]
  5-phospho-beta-D-ribosylamine + glycine + ATP = N(1)-(5-phospho-beta-D-ribosyl)glycinamide + ADP + phosphate + H(+) [RHEA:17453]

Sub-pathway: 5-amino-1-(5-phospho-D-ribosyl)imidazole-4-carboxylate from 5-amino-1-(5-phospho-D-ribosyl)imidazole (carboxylase route)
Step 1 of 1: phosphoribosylaminoimidazole carboxylase (EC 4.1.1.21). Genes: FVEG_03306 (W7LRH2)
  5-amino-1-(5-phospho-D-ribosyl)imidazole-4-carboxylate + H(+) = 5-amino-1-(5-phospho-beta-D-ribosyl)imidazole + CO2 [RHEA:10792]

Sub-pathway: 5-amino-1-(5-phospho-D-ribosyl)imidazole-4-carboxamide from 5-amino-1-(5-phospho-D-ribosyl)imidazole-4-carboxylate
Step 2 of 2: adenylosuccinate lyase (EC 4.3.2.2). Genes: FVEG_13758 (W7MWV7)
  (2S)-2-[5-amino-1-(5-phospho-beta-D-ribosyl)imidazole-4-carboxamido]succinate = 5-amino-1-(5-phospho-beta-D-ribosyl)imidazole-4-carboxamide + fumarate [RHEA:23920]
  N(6)-(1,2-dicarboxyethyl)-AMP = fumarate + AMP [RHEA:16853]

Sub-pathway: IMP from 5-formamido-1-(5-phospho-D-ribosyl)imidazole-4-carboxamide
Step 1 of 1: IMP cyclohydrolase (EC 3.5.4.10); phosphoribosylaminoimidazolecarboxamide formyltransferase (EC 2.1.2.3). Genes: FVEG_01091 (W7LG04)
  IMP + H2O = 5-formamido-1-(5-phospho-D-ribosyl)imidazole-4-carboxamide [RHEA:18445]
  (6R)-10-formyltetrahydrofolate + 5-amino-1-(5-phospho-beta-D-ribosyl)imidazole-4-carboxamide = 5-formamido-1-(5-phospho-D-ribosyl)imidazole-4-carboxamide + (6S)-5,6,7,8-tetrahydrofolate [RHEA:22192]

Sub-pathway: N(1)-(5-phospho-D-ribosyl)glycinamide from 5-phospho-alpha-D-ribose 1-diphosphate
Step 1 of 2: amidophosphoribosyltransferase (EC 2.4.2.14). Genes: FVEG_06249 (W7M1K9)
  5-phospho-beta-D-ribosylamine + L-glutamate + diphosphate = 5-phospho-alpha-D-ribose 1-diphosphate + L-glutamine + H2O [RHEA:14905]

Not placed at a step:
Other members. Genes: FVEG_04004 (W7M3E3)
